Fatty acid biosynthesis in Massilia yuzhufengensis

Class: Lipid metabolism. Proteins placed by automatic annotation (unreviewed entries).

Member: beta-ketoacyl-[acyl-carrier-protein] synthase III (EC 2.3.1.180). Genes: fabH (SAMN05216204_12527, A0A1I1SCE4)
  malonyl-[ACP] + acetyl-CoA + H(+) = 3-oxobutanoyl-[ACP] + CO2 + CoA [RHEA:12080]
Member: 3-oxoacyl-[acyl-carrier-protein] reductase (EC 1.1.1.100). Genes: SAMN05216204_12525 (A0A1I1SJA5)
  a (3R)-hydroxyacyl-[ACP] + NADP(+) = a 3-oxoacyl-[ACP] + NADPH + H(+) [RHEA:17397]
Member: beta-ketoacyl-[acyl-carrier-protein] synthase I (EC 2.3.1.41); beta-ketoacyl-[acyl-carrier-protein] synthase II (EC 2.3.1.179). Genes: SAMN05216204_12523 (A0A1I1SBL8)
  a fatty acyl-[ACP] + malonyl-[ACP] + H(+) = a 3-oxoacyl-[ACP] + holo-[ACP] + CO2 [RHEA:22836]
  (9Z)-hexadecenoyl-[ACP] + malonyl-[ACP] + H(+) = 3-oxo-(11Z)-octadecenoyl-[ACP] + holo-[ACP] + CO2 [RHEA:55040]
Other members. Genes: SAMN05216204_118103 (A0A1I1QAZ1), acpP (SAMN05216204_12524, A0A1I1SBX2)
